Pathway: Peptidoglycan biosynthesis - Bernardetia litoralis
KEGG pathway fli00550
Organism: Bernardetia litoralis (Prokaryotes > Bacteria > Bacteroidota > Bernardetia)
The steps and any description are KEGG's general ones. This genome's genes are matched to them by orthology.
Class: Metabolism > Glycan biosynthesis and metabolism

Peptidoglycan is a macromolecule made of long aminosugar strands cross-linked by short peptides. It forms the cell wall in bacteria surrounding the cytoplasmic membrane. The glycan strands are typically comprised of repeating N-acetylglucosamine (GlcNAc) and N-acetylmuramic acid (MurNAc) disaccharides. Each MurNAc is linked to a peptide of three to five amino acid residues. Disaccharide subunits are first assembled on the cytoplasmic side of the bacterial membrane on a polyisoprenoid anchor (lipid I and II). Polymerization of disaccharide subunits by transglycosylases and cross-linking of glycan strands by transpeptidases occur on the other side of the membrane. Bacterial cell wall biosynthesis inhibitors form a major class of antibiotics.

## Reactions
* UDP-N-acetyl-alpha-D-glucosamine => UDP-N-acetyl-3-(1-carboxyvinyl)-D-glucosamine. Phosphoenolpyruvate + UDP-N-acetyl-alpha-D-glucosamine <=> UDP-N-acetyl-3-(1-carboxyvinyl)-D-glucosamine + Orthophosphate (R00660, EC 2.5.1.7). Catalysed by UDP-N-acetylglucosamine 1-carboxyvinyltransferase: Fleli_3614.
* UDP-N-acetyl-3-(1-carboxyvinyl)-D-glucosamine => UDP-N-acetylmuramate. UDP-N-acetylmuramate + NAD+ <=> UDP-N-acetyl-3-(1-carboxyvinyl)-D-glucosamine + NADH + H+ (R03191, EC 1.3.1.98). Catalysed by UDP-N-acetylmuramate dehydrogenase: Fleli_2413.
* UDP-N-acetylmuramate => UDP-N-acetylmuramoyl-L-alanine. ATP + UDP-N-acetylmuramate + L-Alanine <=> ADP + Orthophosphate + UDP-N-acetylmuramoyl-L-alanine (R03193, EC 6.3.2.8). Catalysed by UDP-N-acetylmuramate--alanine ligase: Fleli_1018.
* UDP-N-acetylmuramoyl-L-alanine => UDP-N-acetylmuramoyl-L-alanyl-D-glutamate. ATP + UDP-N-acetylmuramoyl-L-alanine + D-Glutamate <=> ADP + Orthophosphate + UDP-N-acetylmuramoyl-L-alanyl-D-glutamate (R02783, EC 6.3.2.9). Catalysed by UDP-N-acetylmuramoylalanine--D-glutamate ligase: Fleli_3680.
* UDP-N-acetylmuramoyl-L-alanyl-gamma-D-glutamyl-L-lysine + D-Alanyl-D-alanine => UDPMurNAc(oyl-L-Ala-D-gamma-Glu-L-Lys-D-Ala-D-Ala). ATP + UDP-N-acetylmuramoyl-L-alanyl-gamma-D-glutamyl-L-lysine + D-Alanyl-D-alanine <=> ADP + Orthophosphate + UDPMurNAc(oyl-L-Ala-D-gamma-Glu-L-Lys-D-Ala-D-Ala) (R04573, EC 6.3.2.10). Catalysed by Alr-MurF fusion protein: Fleli_1522; UDP-N-acetylmuramoyl-tripeptide--D-alanyl-D-alanine ligase: Fleli_1682.
* UDPMurNAc(oyl-L-Ala-D-gamma-Glu-L-Lys-D-Ala-D-Ala) + di-trans,poly-cis-Undecaprenyl phosphate => MurAc(oyl-L-Ala-D-gamma-Glu-L-Lys-D-Ala-D-Ala)-diphospho-undecaprenol. UDPMurNAc(oyl-L-Ala-D-gamma-Glu-L-Lys-D-Ala-D-Ala) + di-trans,poly-cis-Undecaprenyl phosphate <=> UMP + MurAc(oyl-L-Ala-D-gamma-Glu-L-Lys-D-Ala-D-Ala)-diphospho-undecaprenol (R05629, EC 2.7.8.13). Catalysed by phospho-N-acetylmuramoyl-pentapeptide-transferase: Fleli_2827.
* MurAc(oyl-L-Ala-D-gamma-Glu-L-Lys-D-Ala-D-Ala)-diphospho-undecaprenol => Undecaprenyl-diphospho-N-acetylmuramoyl-(N-acetylglucosamine)-L-alanyl-gamma-D-glutamyl-L-lysyl-D-alanyl-D-alanine. MurAc(oyl-L-Ala-D-gamma-Glu-L-Lys-D-Ala-D-Ala)-diphospho-undecaprenol + UDP-N-acetyl-alpha-D-glucosamine <=> Undecaprenyl-diphospho-N-acetylmuramoyl-(N-acetylglucosamine)-L-alanyl-gamma-D-glutamyl-L-lysyl-D-alanyl-D-alanine + UDP (R05662, EC 2.4.1.227). Catalysed by UDP-N-acetylglucosamine--N-acetylmuramyl-(pentapeptide) pyrophosphoryl-undecaprenol N-acetylglucosamine transferase: Fleli_3328.
* UDP-N-acetylmuramoyl-L-alanyl-D-glutamate => UDP-N-acetylmuramoyl-L-alanyl-gamma-D-glutamyl-meso-2,6-diaminopimelate. ATP + UDP-N-acetylmuramoyl-L-alanyl-D-glutamate + meso-2,6-Diaminoheptanedioate <=> ADP + Orthophosphate + UDP-N-acetylmuramoyl-L-alanyl-gamma-D-glutamyl-meso-2,6-diaminopimelate (R02788, EC 6.3.2.13). Catalysed by UDP-N-acetylmuramoyl-L-alanyl-D-glutamate--2,6-diaminopimelate ligase: Fleli_2993.
* UDP-N-acetylmuramoyl-L-alanyl-gamma-D-glutamyl-meso-2,6-diaminopimelate + D-Alanyl-D-alanine => UDP-N-acetylmuramoyl-L-alanyl-D-glutamyl-6-carboxy-L-lysyl-D-alanyl-D-alanine. ATP + UDP-N-acetylmuramoyl-L-alanyl-gamma-D-glutamyl-meso-2,6-diaminopimelate + D-Alanyl-D-alanine <=> ADP + Orthophosphate + UDP-N-acetylmuramoyl-L-alanyl-D-glutamyl-6-carboxy-L-lysyl-D-alanyl-D-alanine (R04617, EC 6.3.2.10). Catalysed by Alr-MurF fusion protein: Fleli_1522; UDP-N-acetylmuramoyl-tripeptide--D-alanyl-D-alanine ligase: Fleli_1682.
* UDP-N-acetylmuramoyl-L-alanyl-D-glutamyl-6-carboxy-L-lysyl-D-alanyl-D-alanine + di-trans,poly-cis-Undecaprenyl phosphate => Undecaprenyl-diphospho-N-acetylmuramoyl-L-alanyl-D-glutamyl-meso-2,6-diaminopimeloyl-D-alanyl-D-alanine. UDP-N-acetylmuramoyl-L-alanyl-D-glutamyl-6-carboxy-L-lysyl-D-alanyl-D-alanine + di-trans,poly-cis-Undecaprenyl phosphate <=> UMP + Undecaprenyl-diphospho-N-acetylmuramoyl-L-alanyl-D-glutamyl-meso-2,6-diaminopimeloyl-D-alanyl-D-alanine (R05630, EC 2.7.8.13). Catalysed by phospho-N-acetylmuramoyl-pentapeptide-transferase: Fleli_2827.
* Undecaprenyl-diphospho-N-acetylmuramoyl-L-alanyl-D-glutamyl-meso-2,6-diaminopimeloyl-D-alanyl-D-alanine => Undecaprenyl-diphospho-N-acetylmuramoyl-(N-acetylglucosamine)-L-alanyl-D-glutamyl-meso-2,6-diaminopimeloyl-D-alanyl-D-alanine. Undecaprenyl-diphospho-N-acetylmuramoyl-L-alanyl-D-glutamyl-meso-2,6-diaminopimeloyl-D-alanyl-D-alanine + UDP-N-acetyl-alpha-D-glucosamine <=> Undecaprenyl-diphospho-N-acetylmuramoyl-(N-acetylglucosamine)-L-alanyl-D-glutamyl-meso-2,6-diaminopimeloyl-D-alanyl-D-alanine + UDP (R05032, EC 2.4.1.227). Catalysed by UDP-N-acetylglucosamine--N-acetylmuramyl-(pentapeptide) pyrophosphoryl-undecaprenol N-acetylglucosamine transferase: Fleli_3328.
* UDP-N-acetyl-3-(1-carboxyvinyl)-D-glucosamine => UDP-N-acetylmuramate. UDP-N-acetylmuramate + NADP+ <=> UDP-N-acetyl-3-(1-carboxyvinyl)-D-glucosamine + NADPH + H+ (R03192, EC 1.3.1.98). Catalysed by UDP-N-acetylmuramate dehydrogenase: Fleli_2413.
* D-Alanine <=> D-Alanyl-D-alanine. ATP + 2 D-Alanine <=> ADP + Orthophosphate + D-Alanyl-D-alanine (R01150, EC 6.3.2.4). Catalysed by D-alanine-D-alanine ligase: Fleli_0247.
* trans,trans-Farnesyl diphosphate => di-trans,poly-cis-Undecaprenyl diphosphate. trans,trans-Farnesyl diphosphate + 8 Isopentenyl diphosphate <=> di-trans,poly-cis-Undecaprenyl diphosphate + 8 Diphosphate (R06447, EC 2.5.1.31). Catalysed by undecaprenyl diphosphate synthase: Fleli_1550.
* di-trans,poly-cis-Undecaprenyl diphosphate => di-trans,poly-cis-Undecaprenyl phosphate. di-trans,poly-cis-Undecaprenyl diphosphate + H2O <=> di-trans,poly-cis-Undecaprenyl phosphate + Orthophosphate (R05627, EC 3.6.1.27). Catalysed by undecaprenyl-diphosphatase: Fleli_2034; undecaprenyl-diphosphatase: Fleli_1075.

## Other genes on the map
* Fleli_0803: membrane carboxypeptidase/penicillin-binding protein [K05366; EC 2.4.99.28, 3.4.16.4]
* Fleli_1885: membrane carboxypeptidase/penicillin-binding protein [K05366; EC 2.4.99.28, 3.4.16.4]
* Fleli_4036: penicillin-binding protein 1C [K05367; EC 2.4.99.28]
* Fleli_3515: bacterial cell division membrane protein [K03588; EC 2.4.99.28]
* Fleli_0463: bacterial cell division membrane protein [K05837; EC 2.4.99.28]
* Fleli_2929: penicillin-binding protein 2 [K05515; EC 3.4.16.4]
* Fleli_1122: cell division protein FtsI/penicillin-binding protein 2 [K03587; EC 3.4.16.4]
* Fleli_0749: D-alanyl-D-alanine carboxypeptidase (penicillin-binding protein 4) [K07259; EC 3.4.16.4, 3.4.21.-]
* Fleli_2945: penicillin-binding protein, beta-lactamase class C [K21469; EC 3.4.16.4]
* Fleli_1032: hypothetical protein [K07260; EC 3.4.17.14]
